L-histidine degradation into L-glutamate in Martinezella multihospitum

Class: Amino-acid degradation. Proteins placed by automatic annotation (unreviewed entries).

Sub-pathway: N-formimidoyl-L-glutamate from L-histidine
Step 1 of 3: histidine ammonia-lyase (EC 4.3.1.3). Genes: hutH (GA0061103_0447, A0A1C3X986)
  L-histidine = trans-urocanate + NH4(+) [RHEA:21232]
Step 2 of 3: urocanate hydratase (EC 4.2.1.49). Genes: GA0061103_5457 (A0A1C3WGX7), hutU (GA0061103_0448, A0A1C3X919)
  4-imidazolone-5-propanoate = trans-urocanate + H2O [RHEA:13101]
Step 3 of 3: imidazolonepropionase (EC 3.5.2.7). Genes: hutI (GA0061103_0446, A0A1C3X9V6)
  4-imidazolone-5-propanoate + H2O = N-formimidoyl-L-glutamate [RHEA:23660]
